Folate biosynthesis - Sphingopyxis alaskensis
KEGG pathway sal00790
Organism: Sphingopyxis alaskensis (Prokaryotes > Bacteria > Alphaproteobacteria > Sphingopyxis)
Genes are placed on KEGG's reference pathway by orthology. The organism may not use every step.
Class: Metabolism > Metabolism of cofactors and vitamins

## PreQ1 biosynthesis, GTP => 7-Aminomethyl-7-deazaguanine (module M00988, complete in this genome)
(1) GTP => Formamidopyrimidine nucleoside triphosphate. GTP + H2O <=> Formamidopyrimidine nucleoside triphosphate (R00428, EC 3.5.4.16). Catalysed by GTP cyclohydrolase IA: Sala_1911.
(2) Formamidopyrimidine nucleoside triphosphate => 2,5-Diaminopyrimidine nucleoside triphosphate. Formamidopyrimidine nucleoside triphosphate + H2O <=> 2,5-Diaminopyrimidine nucleoside triphosphate + Formate (R05046, EC 3.5.4.16). Catalysed by GTP cyclohydrolase IA: Sala_1911.
(3) 2,5-Diaminopyrimidine nucleoside triphosphate <=> 2,5-Diamino-6-(5'-triphosphoryl-3',4'-trihydroxy-2'-oxopentyl)-amino-4-oxopyrimidine (R05048, EC 3.5.4.16). Catalysed by GTP cyclohydrolase IA: Sala_1911.
(4) 2,5-Diamino-6-(5'-triphosphoryl-3',4'-trihydroxy-2'-oxopentyl)-amino-4-oxopyrimidine => 7,8-Dihydroneopterin 3'-triphosphate. 7,8-Dihydroneopterin 3'-triphosphate + H2O <=> 2,5-Diamino-6-(5'-triphosphoryl-3',4'-trihydroxy-2'-oxopentyl)-amino-4-oxopyrimidine (R04639, EC 3.5.4.16). Catalysed by GTP cyclohydrolase IA: Sala_1911.
(5) 7,8-Dihydroneopterin 3'-triphosphate => 6-Carboxy-5,6,7,8-tetrahydropterin. 7,8-Dihydroneopterin 3'-triphosphate + H2O <=> 6-Carboxy-5,6,7,8-tetrahydropterin + Acetaldehyde + Triphosphate (R09959, EC 4.1.2.50). Catalysed by 6-pyruvoyltetrahydropterin/6-carboxytetrahydropterin synthase: Sala_2644.
(6) 6-Carboxy-5,6,7,8-tetrahydropterin => 7-Carboxy-7-carbaguanine. 6-Carboxy-5,6,7,8-tetrahydropterin <=> 7-Carboxy-7-carbaguanine + Ammonia (R10002, EC 4.3.99.3). Catalysed by 7-carboxy-7-deazaguanine synthase: Sala_2645, Sala_1354.
(7) 7-Carboxy-7-carbaguanine => 7-Cyano-7-carbaguanine. 2 ATP + Ammonia + 7-Carboxy-7-carbaguanine <=> 2 AMP + 2 Diphosphate + 7-Cyano-7-carbaguanine (R09978, EC 6.3.4.20). Catalysed by 7-cyano-7-deazaguanine synthase: Sala_2643, Sala_1355.
(8) 7-Cyano-7-carbaguanine => 7-Aminomethyl-7-carbaguanine. 7-Aminomethyl-7-carbaguanine + 2 NADP+ <=> 7-Cyano-7-carbaguanine + 2 NADPH + 2 H+ (R07605, EC 1.7.1.13). Catalysed by 7-cyano-7-deazaguanine reductase: Sala_3063.

## Molybdenum cofactor biosynthesis, GTP => molybdenum cofactor (module M00880, complete in this genome)
(1) GTP => (8S)-3',8-Cyclo-7,8-dihydroguanosine 5'-triphosphate. GTP + S-Adenosyl-L-methionine + Reduced acceptor <=> (8S)-3',8-Cyclo-7,8-dihydroguanosine 5'-triphosphate + 5'-Deoxyadenosine + L-Methionine + Acceptor (R09394, EC 4.1.99.22). Catalysed by GTP 3',8-cyclase: Sala_1655.
(2) (8S)-3',8-Cyclo-7,8-dihydroguanosine 5'-triphosphate => Precursor Z. (8S)-3',8-Cyclo-7,8-dihydroguanosine 5'-triphosphate + H2O <=> Precursor Z + Diphosphate (R11372, EC 4.6.1.17). Catalysed by cyclic pyranopterin monophosphate synthase: Sala_0834.
(3) Precursor Z => Molybdopterin. Precursor Z + 2 Thiocarboxy-[sulfur-carrier protein] <=> Molybdopterin + 2 Sulfur-carrier protein (R09395, EC 2.8.1.12). Catalysed by molybdopterin synthase catalytic subunit: Sala_1156.
(4) Molybdopterin => Adenylated molybdopterin. ATP + Molybdopterin <=> Diphosphate + Adenylated molybdopterin (R09726, EC 2.7.7.75). Catalysed by molybdopterin adenylyltransferase: Sala_1182.
(5) Adenylated molybdopterin => Molybdoenzyme molybdenum cofactor. Adenylated molybdopterin + Molybdate <=> Molybdoenzyme molybdenum cofactor + AMP + H2O (R09735, EC 2.10.1.1). Catalysed by molybdopterin molybdotransferase: Sala_0833.

## Tetrahydrofolate biosynthesis, GTP => THF (module M00126, partly present)
(1) GTP => Formamidopyrimidine nucleoside triphosphate. Reaction R00428 (Sala_1911), as in step 1 of module M00988.
(2) Formamidopyrimidine nucleoside triphosphate => 2,5-Diaminopyrimidine nucleoside triphosphate. Reaction R05046 (Sala_1911), as in step 2 of module M00988.
(3) 2,5-Diaminopyrimidine nucleoside triphosphate => 2,5-Diamino-6-(5'-triphosphoryl-3',4'-trihydroxy-2'-oxopentyl)-amino-4-oxopyrimidine. Reaction R05048 (Sala_1911), as in step 3 of module M00988.
(4) 2,5-Diamino-6-(5'-triphosphoryl-3',4'-trihydroxy-2'-oxopentyl)-amino-4-oxopyrimidine => 7,8-Dihydroneopterin 3'-triphosphate. Reaction R04639 (Sala_1911), as in step 4 of module M00988.
(5) 7,8-Dihydroneopterin 3'-triphosphate => Dihydroneopterin phosphate. Reaction R04638. No gene is listed for this step.
(6) Dihydroneopterin phosphate => 7,8-Dihydroneopterin. Reaction R04621. No gene is listed for this step.
Alternative to steps 5-6: 7,8-Dihydroneopterin 3'-triphosphate => 7,8-Dihydroneopterin. 7,8-Dihydroneopterin 3'-triphosphate + 3 H2O <=> 7,8-Dihydroneopterin + 3 Orthophosphate (R04620, EC 3.1.3.1). Catalysed by alkaline phosphatase D: Sala_1625.
(7) 7,8-Dihydroneopterin => 6-(Hydroxymethyl)-7,8-dihydropterin. Reaction R03504. No gene is listed for this step.
(8) 6-(Hydroxymethyl)-7,8-dihydropterin => 6-Hydroxymethyl-7,8-dihydropterin diphosphate. ATP + 6-(Hydroxymethyl)-7,8-dihydropterin <=> AMP + 6-Hydroxymethyl-7,8-dihydropterin diphosphate (R03503, EC 2.7.6.3). Catalysed by 2-amino-4-hydroxy-6-hydroxymethyldihydropteridine diphosphokinase: Sala_1552.
(9) From the product of step 7: 6-(Hydroxymethyl)-7,8-dihydropterin => Dihydropteroate. 6-(Hydroxymethyl)-7,8-dihydropterin + 4-Aminobenzoate <=> Dihydropteroate + H2O (R03066, EC 2.5.1.15). Catalysed by dihydropteroate synthase: Sala_0966.
(10) From the product of step 8: 6-Hydroxymethyl-7,8-dihydropterin diphosphate => Dihydropteroate. 6-Hydroxymethyl-7,8-dihydropterin diphosphate + 4-Aminobenzoate <=> Diphosphate + Dihydropteroate (R03067, EC 2.5.1.15). Catalysed by dihydropteroate synthase: Sala_0966.
(11) Dihydropteroate => Dihydrofolate. ATP + Dihydropteroate + L-Glutamate <=> ADP + Orthophosphate + Dihydrofolate (R02237, EC 6.3.2.12, 6.3.2.17). Catalysed by dihydrofolate synthase / folylpolyglutamate synthase: Sala_1061.
(12) Dihydrofolate <=> Tetrahydrofolate. Tetrahydrofolate + NAD+ <=> Dihydrofolate + NADH + H+ (R00936, EC 1.5.1.3). Catalysed by dihydrofolate reductase: Sala_2360. Alternatively: Tetrahydrofolate + NADP+ <=> Dihydrofolate + NADPH + H+ (R00939, EC 1.5.1.3). Catalysed by dihydrofolate reductase: Sala_2360.

## Further reactions
GTP => 2,5-Diamino-6-(5-phospho-D-ribosylamino)pyrimidin-4(3H)-one. GTP + 4 H2O <=> Formate + 2,5-Diamino-6-(5-phospho-D-ribosylamino)pyrimidin-4(3H)-one + 2 Orthophosphate (R00425, EC 3.5.4.25). Catalysed by GTP cyclohydrolase II: Sala_2672; 3,4-dihydroxy 2-butanone 4-phosphate synthase / GTP cyclohydrolase II: Sala_2981.
7,8-Dihydroneopterin 3'-triphosphate => 6-Pyruvoyltetrahydropterin. 7,8-Dihydroneopterin 3'-triphosphate <=> 6-Pyruvoyltetrahydropterin + Triphosphate (R04286, EC 4.2.3.12). Catalysed by 6-pyruvoyltetrahydropterin/6-carboxytetrahydropterin synthase: Sala_2644.
4-(beta-D-Ribofuranosyl)aniline 5'-phosphate + 6-Hydroxymethyl-7,8-dihydropterin diphosphate => N-[(7,8-Dihydropterin-6-yl)methyl]-4-(beta-D-ribofuranosyl)aniline 5'-phosphate. 6-Hydroxymethyl-7,8-dihydropterin diphosphate + 4-(beta-D-Ribofuranosyl)aniline 5'-phosphate <=> N-[(7,8-Dihydropterin-6-yl)methyl]-4-(beta-D-ribofuranosyl)aniline 5'-phosphate + Diphosphate (R10339, EC 2.5.1.105). Catalysed by 7,8-dihydropterin-6-yl-methyl-4-(beta-D-ribofuranosyl)aminobenzene 5'-phosphate synthase: Sala_0072.
Dihydrofolate <=> Folate. Dihydrofolate + NAD+ <=> Folate + NADH + H+ (R02235, EC 1.5.1.3). Catalysed by dihydrofolate reductase: Sala_2360.
Folate => Tetrahydrofolate. Tetrahydrofolate + 2 NAD+ <=> Folate + 2 NADH + 2 H+ (R00937, EC 1.5.1.3). Catalysed by dihydrofolate reductase: Sala_2360.
Tetrahydrofolate <=> THF-L-glutamate. ATP + Tetrahydrofolate + L-Glutamate <=> ADP + Orthophosphate + THF-L-glutamate (R00942, EC 6.3.2.17). Catalysed by dihydrofolate synthase / folylpolyglutamate synthase: Sala_1061.
Folate => Tetrahydrofolate. Tetrahydrofolate + 2 NADP+ <=> Folate + 2 NADPH + 2 H+ (R00940, EC 1.5.1.3). Catalysed by dihydrofolate reductase: Sala_2360.
Dihydrofolate <=> Folate. Dihydrofolate + NADP+ <=> Folate + NADPH + H+ (R02236, EC 1.5.1.3). Catalysed by dihydrofolate reductase: Sala_2360.
Tetrahydrobiopterin => 4a-Hydroxytetrahydrobiopterin. L-Phenylalanine + Tetrahydrobiopterin + Oxygen <=> L-Tyrosine + 4a-Hydroxytetrahydrobiopterin (R07211, EC 1.14.16.1). Catalysed by phenylalanine-4-hydroxylase: Sala_1392, Sala_0553.
4a-Hydroxytetrahydrobiopterin => Dihydrobiopterin. 4a-Hydroxytetrahydrobiopterin <=> Dihydrobiopterin + H2O (R04734, EC 4.2.1.96). Catalysed by 4a-hydroxytetrahydrobiopterin dehydratase: Sala_1825.
7,8-Dihydrobiopterin => Tetrahydrobiopterin. Tetrahydrobiopterin + NADP+ <=> 7,8-Dihydrobiopterin + NADPH + H+ (R11765, EC 1.5.1.3). Catalysed by dihydrofolate reductase: Sala_2360.
Molybdoenzyme molybdenum cofactor => Guanylyl molybdenum cofactor. Molybdoenzyme molybdenum cofactor + GTP <=> Guanylyl molybdenum cofactor + Diphosphate (R11581, EC 2.7.7.77). Catalysed by molybdenum cofactor guanylyltransferase: Sala_0187.
Chorismate => 4-Amino-4-deoxychorismate. Chorismate + L-Glutamine <=> 4-Amino-4-deoxychorismate + L-Glutamate (R01716, EC 2.6.1.85). Catalysed by para-aminobenzoate synthetase / 4-amino-4-deoxychorismate lyase: Sala_0171.
4-Amino-4-deoxychorismate => 4-Aminobenzoate. 4-Amino-4-deoxychorismate <=> 4-Aminobenzoate + Pyruvate (R05553, EC 4.1.3.38). Catalysed by para-aminobenzoate synthetase / 4-amino-4-deoxychorismate lyase: Sala_0171.
THF-polyglutamate <=> THF-polyglutamate. ATP + THF-polyglutamate(n) + L-Glutamate <=> ADP + Orthophosphate + THF-polyglutamate(n+1) (R04241, EC 6.3.2.17). Catalysed by dihydrofolate synthase / folylpolyglutamate synthase: Sala_1061.

## Compounds on the reference map, across all species
GTP; Tetrahydrofolate; 5-Phospho-alpha-D-ribose 1-diphosphate; 4-Hydroxybenzoate; Chorismate; Glycolaldehyde; Dihydrobiopterin; Tetrahydrobiopterin; Dihydrofolate; Folate; 4-Aminobenzoate; Sepiapterin; Dihydropteroate; 5,6,7,8-Tetrahydromethanopterin; 6-(Hydroxymethyl)-7,8-dihydropterin; 2,5-Diamino-6-(5-phospho-D-ribosylamino)pyrimidin-4(3H)-one; Pyrimidodiazepine; 7,8-Dihydrobiopterin; THF-polyglutamate; 6-Pyruvoyltetrahydropterin; 6-Lactoyl-5,6,7,8-tetrahydropterin; 6-Hydroxymethyl-7,8-dihydropterin diphosphate; 7,8-Dihydroneopterin; 7,8-Dihydroneopterin 3'-triphosphate; Formamidopyrimidine nucleoside triphosphate; 2,5-Diaminopyrimidine nucleoside triphosphate; Molybdopterin; Dihydroneopterin phosphate; Neopterin; 7,8-Dihydromethanopterin; 2,5-Diamino-6-(5'-triphosphoryl-3',4'-trihydroxy-2'-oxopentyl)-amino-4-oxopyrimidine; Biopterin; THF-L-glutamate; 4-Amino-4-deoxychorismate; 4a-Hydroxytetrahydrobiopterin; 7-Cyano-7-carbaguanine; 7-Aminomethyl-7-carbaguanine; Molybdoenzyme molybdenum cofactor; Precursor Z; Tetrahydrosarcinapterin; Adenylated molybdopterin; Guanylyl molybdenum cofactor; 6-Carboxy-5,6,7,8-tetrahydropterin; 7-Carboxy-7-carbaguanine; L-threo-Tetrahydrobiopterin; 4-(beta-D-Ribofuranosyl)aniline 5'-phosphate; N-[(7,8-Dihydropterin-6-yl)methyl]-4-(beta-D-ribofuranosyl)aniline 5'-phosphate; 7,8-Dihydroneopterin 2'-phosphate; 7,8-Dihydroneopterin 2',3'-cyclic phosphate; 5,6,7,8-Tetrahydromonapterin; 7,8-Dihydromonapterin; 7,8-Dihydroxanthopterin; 7,8-Dihydromonapterin 3'-triphosphate; 4-(beta-D-Ribofuranosyl)phenol 5'-phosphate; (8S)-3',8-Cyclo-7,8-dihydroguanosine 5'-triphosphate; Cytidylyl molybdenum cofactor; Thio-molybdenum cofactor; 6-(1'-Hydroxy-2'-oxopropyl)-tetrahydropterin

## Modules complete in this genome
Molybdenum cofactor biosynthesis, GTP => molybdenum cofactor (M00880)
PreQ1 biosynthesis, GTP => 7-Aminomethyl-7-deazaguanine (M00988)

## Related pathways
Purine metabolism; Benzoate degradation; Phenylalanine, tyrosine and tryptophan biosynthesis; One carbon pool by folate; Methane metabolism
